Regulon: TRIUR3_17755 targets
Species: Triticum urartu
Database: PlantRegMap
Method: promoter scan with the factor's binding motif, no further support

Genes with the motif in their promoter (297):
TRIUR3_04760, TRIUR3_19870, TRIUR3_04047, TRIUR3_22972, TRIUR3_14372, TRIUR3_26523, TRIUR3_13271, TRIUR3_13762, TRIUR3_18189, TRIUR3_27587, TRIUR3_21755, TRIUR3_25485, TRIUR3_34896, TRIUR3_34284, EPlTURG00000000396, TRIUR3_16801, TRIUR3_16914, TRIUR3_18413, TRIUR3_06694, TRIUR3_24316, TRIUR3_14328, TRIUR3_22168, TRIUR3_06420, TRIUR3_29575, TRIUR3_32855,
TRIUR3_06183, TRIUR3_27588, TRIUR3_14755, TRIUR3_25412, TRIUR3_21617, TRIUR3_13639, TRIUR3_29972, TRIUR3_16959, TRIUR3_26315, EPlTURG00000000300, TRIUR3_21444, TRIUR3_14785, TRIUR3_03286, TRIUR3_01845, TRIUR3_20176, TRIUR3_13256, TRIUR3_35300, EPlTURG00000000057, TRIUR3_22825, TRIUR3_17999, TRIUR3_27886, TRIUR3_18079, TRIUR3_12301, TRIUR3_20507, TRIUR3_06920,
TRIUR3_03643, TRIUR3_22924, TRIUR3_35102, TRIUR3_13495, TRIUR3_04626, TRIUR3_24042, TRIUR3_26070, TRIUR3_18018, TRIUR3_06048, TRIUR3_18505, TRIUR3_10615, TRIUR3_16397, TRIUR3_26226, TRIUR3_10287, TRIUR3_07920, EPlTURG00000001774, EPlTURG00000000233, TRIUR3_32861, TRIUR3_09287, TRIUR3_25352, TRIUR3_17740, TRIUR3_16181, TRIUR3_33163, TRIUR3_03185, TRIUR3_05201,
TRIUR3_33127, TRIUR3_12901, TRIUR3_11222, TRIUR3_24834, TRIUR3_25073, TRIUR3_02049, TRIUR3_07403, TRIUR3_01015, TRIUR3_33423, TRIUR3_08299, TRIUR3_17174, TRIUR3_21706, TRIUR3_20163, TRIUR3_00822, TRIUR3_16467, TRIUR3_23689, TRIUR3_20535, TRIUR3_03988, TRIUR3_16249, TRIUR3_29828, TRIUR3_06708, TRIUR3_04876, TRIUR3_13512, TRIUR3_02358, TRIUR3_31409,
TRIUR3_30033, TRIUR3_16565, TRIUR3_05896, TRIUR3_22500, TRIUR3_07739, TRIUR3_11513, TRIUR3_09783, EPlTURG00000001479, TRIUR3_06659, TRIUR3_03177, EPlTURG00000001863, TRIUR3_31163, TRIUR3_30092, TRIUR3_01258, TRIUR3_13801, TRIUR3_04549, TRIUR3_07760, TRIUR3_11919, TRIUR3_02659, TRIUR3_25477, TRIUR3_22953, TRIUR3_22427, TRIUR3_32480, TRIUR3_09127, TRIUR3_10772,
TRIUR3_18126, TRIUR3_09534, TRIUR3_32150, TRIUR3_27534, TRIUR3_00740, EPlTURG00000001844, TRIUR3_13314, TRIUR3_08624, TRIUR3_29947, TRIUR3_03265, TRIUR3_29922, TRIUR3_17059, TRIUR3_31562, TRIUR3_27432, TRIUR3_25638, TRIUR3_26762, EPlTURG00000001636, TRIUR3_22430, EPlTURG00000002127, TRIUR3_29959, TRIUR3_20346, TRIUR3_23430, TRIUR3_03018, TRIUR3_13761, TRIUR3_32365,
TRIUR3_09986, TRIUR3_26698, EPlTURG00000001412, TRIUR3_19749, TRIUR3_11841, TRIUR3_25761, TRIUR3_25395, TRIUR3_22660, EPlTURG00000000412, TRIUR3_18938, TRIUR3_17812, TRIUR3_16915, TRIUR3_26071, TRIUR3_28759, TRIUR3_11935, TRIUR3_23301, TRIUR3_11411, TRIUR3_18427, TRIUR3_33143, TRIUR3_34693, TRIUR3_31301, TRIUR3_02520, TRIUR3_33462, TRIUR3_13375, TRIUR3_10401,
TRIUR3_19255, TRIUR3_31781, TRIUR3_18163, TRIUR3_23082, TRIUR3_30023, TRIUR3_20933, TRIUR3_17121, TRIUR3_06308, TRIUR3_20922, TRIUR3_30607, TRIUR3_34213, TRIUR3_00606, TRIUR3_12932, TRIUR3_19325, TRIUR3_23335, TRIUR3_32446, TRIUR3_23851, TRIUR3_17712, TRIUR3_20524, TRIUR3_28734, TRIUR3_33793, TRIUR3_22130, TRIUR3_08385, TRIUR3_19572, TRIUR3_35457,
TRIUR3_10230, TRIUR3_22846, TRIUR3_15827, TRIUR3_33126, TRIUR3_08652, TRIUR3_16179, TRIUR3_13140, TRIUR3_11052, EPlTURG00000001106, TRIUR3_32138, TRIUR3_14734, TRIUR3_12302, TRIUR3_02061, TRIUR3_17037, TRIUR3_19684, TRIUR3_25339, TRIUR3_11291, TRIUR3_26157, TRIUR3_07404, TRIUR3_07206, TRIUR3_05549, TRIUR3_28911, TRIUR3_24796, TRIUR3_33245, TRIUR3_04656,
TRIUR3_33048, TRIUR3_14683, EPlTURG00000002666, TRIUR3_33852, TRIUR3_03291, TRIUR3_33399, TRIUR3_03743, TRIUR3_26766, TRIUR3_02163, TRIUR3_06604, TRIUR3_23321, TRIUR3_27366, TRIUR3_31876, TRIUR3_00980, TRIUR3_05006, TRIUR3_16086, TRIUR3_18333, TRIUR3_31076, TRIUR3_31054, TRIUR3_21674, TRIUR3_30009, TRIUR3_35289, TRIUR3_33035, TRIUR3_16120, TRIUR3_04268,
TRIUR3_17181, TRIUR3_11779, TRIUR3_24297, TRIUR3_08478, TRIUR3_08383, TRIUR3_10027, EPlTURG00000002525, TRIUR3_26801, TRIUR3_02532, TRIUR3_29717, TRIUR3_26171, TRIUR3_12659, TRIUR3_32796, TRIUR3_11347, TRIUR3_20412, TRIUR3_00634, TRIUR3_16608, TRIUR3_15304, TRIUR3_15168, TRIUR3_21969, TRIUR3_04979, TRIUR3_03121, TRIUR3_32378, TRIUR3_17873, TRIUR3_00719,
TRIUR3_13476, TRIUR3_02099, TRIUR3_10345, TRIUR3_10580, TRIUR3_20562, TRIUR3_02271, EPlTURG00000000584, TRIUR3_02346, TRIUR3_18403, TRIUR3_02126, TRIUR3_11250, TRIUR3_28032, TRIUR3_16205, TRIUR3_08391, TRIUR3_31871, TRIUR3_19042, TRIUR3_26453, TRIUR3_35294, TRIUR3_03998, TRIUR3_09888, TRIUR3_07620, TRIUR3_08760
